AGORA2 Ruminococcus bromii ERR1022486: Glycine, serine, alanine, and threonine metabolism
Organism: Ruminococcus bromii ERR1022486
11 reactions and 10 genes.

1. aspartate kinase, irreversible (ASPKi)
   L-aspartate + ATP => 4-Phospho-L-aspartate + ADP  (cytosol)
   Genes: ERR1022486.contigs.RAST.CDS.583

2. aspartate-semialdehyde dehydrogenase (ASAD), EC 1.2.1.11
   L-Aspartate 4-semialdehyde + Nicotinamide adenine dinucleotide phosphate + hydrogenphosphate <=> 4-Phospho-L-aspartate + proton + Nicotinamide adenine dinucleotide phosphate - reduced  (cytosol)
   Genes: ERR1022486.contigs.RAST.CDS.2130

3. homoserine dehydrogenase (NADH) (HSDx), EC 1.1.1.3
   L-homoserine + Nicotinamide adenine dinucleotide <=> L-Aspartate 4-semialdehyde + proton + Nicotinamide adenine dinucleotide - reduced  (cytosol)
   Genes: ERR1022486.contigs.RAST.CDS.584

4. homoserine dehydrogenase (NADPH) (HSDy), EC 1.1.1.3
   L-homoserine + Nicotinamide adenine dinucleotide phosphate <=> L-Aspartate 4-semialdehyde + proton + Nicotinamide adenine dinucleotide phosphate - reduced  (cytosol)
   Genes: ERR1022486.contigs.RAST.CDS.584

5. 3-Phospho-D-glycerateNAD+ 2-oxidoreductase (PGCDr), EC 1.1.1.95
   3-Phospho-D-glycerate + Nicotinamide adenine dinucleotide <=> 3-phosphonatooxypyruvate(3-) + proton + Nicotinamide adenine dinucleotide - reduced  (cytosol)
   Genes: ERR1022486.contigs.RAST.CDS.1509 or ERR1022486.contigs.RAST.CDS.1595

6. Phosphoserine Transaminase (PSERT), EC 2.6.1.52
   3-phosphonatooxypyruvate(3-) + L-glutamate => 2-Oxoglutarate + O-Phospho-L-serine  (cytosol)
   Genes: ERR1022486.contigs.RAST.CDS.1508

7. Phosphoserine Phosphatase (L-Serine) (PSP_L), EC 3.1.3.3
   Water + O-Phospho-L-serine => hydrogenphosphate + L-serine  (cytosol)
   Genes: ERR1022486.contigs.RAST.CDS.1441

8. Glycine Hydroxymethyltransferase, Reversible (GHMT2r), EC 2.1.2.1
   L-serine + 5,6,7,8-Tetrahydrofolate <=> Glycine + Water + 5,10-Methylenetetrahydrofolate  (cytosol)
   Genes: ERR1022486.contigs.RAST.CDS.1555

9. Threonine Aldolase (THRAr), EC 4.1.2.5
   L-threonine <=> Acetaldehyde + Glycine  (cytosol)

10. Threonine Synthase (THRS), EC 4.2.3.1
   Water + O-phosphonato-L-homoserine(2-) => hydrogenphosphate + L-threonine  (cytosol)
   Genes: ERR1022486.contigs.RAST.CDS.2180

11. L-Threonine Deaminase (THRD_L), EC 4.3.1.19
   L-threonine => 2-Oxobutanoate + Ammonium  (cytosol)
   Genes: ERR1022486.contigs.RAST.CDS.1322

Genes: ERR1022486.contigs.RAST.CDS.2130, ERR1022486.contigs.RAST.CDS.583, ERR1022486.contigs.RAST.CDS.1555, ERR1022486.contigs.RAST.CDS.584, ERR1022486.contigs.RAST.CDS.1509, ERR1022486.contigs.RAST.CDS.1595, ERR1022486.contigs.RAST.CDS.1508, ERR1022486.contigs.RAST.CDS.1441, ERR1022486.contigs.RAST.CDS.1322, ERR1022486.contigs.RAST.CDS.2180